# Vitamin digestion and absorption - Rhynchophorus ferrugineus (red palm weevil)
KEGG pathway rfg04977
Organism: Rhynchophorus ferrugineus (red palm weevil) (Eukaryotes > Animals > Insects > Coleoptera)
Derived from the reference map by orthology, which does not show that the pathway is active here.
Class: Organismal Systems > Digestive system

Vitamins are a diverse and chemically unrelated group of organic substances that share a common feature of being essential for normal health and well-being. They catalyze numerous biochemical reactions. Because humans and other mammals cannot synthesize these compounds (except for some synthesis of niacin), they must obtain them from exogenous sources via intestinal absorption. Vitamins are classified based on their solubility in water or fat. Most of the water-soluble vitamins are transported across the small intestinal membrane by carrier-mediated mechanisms, but vitamin B12, cobalamin, is transported by a receptor-mediated mechanism. Intestinal absorption of fat-soluble vitamins requires all of the processes needed for fat absorption. After digestion, these vitamins and the products of pancreatic hydrolysis of triglycerides (TG) are emulsified by bile salts to form mixed micelles which are taken up by intestinal enterocytes and incorporated into chylomicrons (CM). CM are then secreted into the lymphatic system, and finally moves into the plasma.

[Interactions and regulation (reference wiring, genes placed by orthology)]
- Cubn binds Amnionless.
- Cyanocobalamin/Methylcobalamin/Cobamide coenzyme binds Cubn.

[Genes]
- 143193122: scavenger receptor class B member 1-like [K13885]
- emp (143193342): (RefSeq) epithelial membrane protein isoform X1 [K13885]
- 143193345: scavenger receptor class B member 1-like [K13885]
- 143193979: scavenger receptor class B member 1-like isoform X1 [K13885]
- dsb (143194133): (RefSeq) scavenger receptor class B member debris buster [K13885]
- 143194445: protein croquemort-like isoform X1 [K13885]
- 143196031: scavenger receptor class B member 1-like isoform X1 [K13885]
- 143200167: protein croquemort-like isoform X1 [K13885]
- 143205269: sensory neuron membrane protein 1-like [K13885]
- 143203233: solute carrier family 19 (thiamine transporter), member 2/3 [K14610]
- 143200463: putative peptidoglycan muropeptide transporter SLC46 [K14613]
- 143202191: putative peptidoglycan muropeptide transporter SLC46 isoform X1 [K14613]
- Cubn (143197032): cubilin [K14616]
- 143190365: phospholipase B1, membrane-associated-like [K14621; EC 3.1.1.4, 3.1.1.5]
- Amnionless (143202125): protein amnionless [K18259]
